One subsystem of AGORA2 Blautia wexlerae ERR2230049, a genome-scale metabolic model of Blautia wexlerae ERR2230049, version 2.01: 18 reactions and 22 genes.

1. 2-dehydro-3-deoxy-D-gluconate-6-phosphate, EC 4.1.2.14
   2-Dehydro-3-deoxy-D-gluconate 6-phosphate ⇌ Glyceraldehyde 3-phosphate + Pyruvate  (cytosol)
   Genes: ERR2230049.contigs.RAST.CDS.1327 and ERR2230049.contigs.RAST.CDS.1327
   MetaNetX MNXR55318

2. Transaldolase, EC 2.2.1.2
   Glyceraldehyde 3-phosphate + Sedoheptulose 7-phosphate ⇌ D-Erythrose 4-phosphate + D-Fructose 6-phosphate  (cytosol)
   Genes: ERR2230049.contigs.RAST.CDS.143
   KEGG R01827; MetaNetX MNXR104715

3. Sedoheptulose 1,7-bisphosphate D-glyceraldehyde-3-phosphate-lyase, EC 4.1.2.13
   Sedoheptulose 1,7-bisphosphate ⇌ Dihydroxyacetone phosphate + D-Erythrose 4-phosphate  (cytosol)
   Genes: ERR2230049.contigs.RAST.CDS.2750 or ERR2230049.contigs.RAST.CDS.227
   MetaNetX MNXR2186

4. Transketolase, EC 2.2.1.1
   D-Erythrose 4-phosphate + D-xylulose 5-phosphate(2-) ⇌ D-Fructose 6-phosphate + Glyceraldehyde 3-phosphate  (cytosol)
   Genes: ERR2230049.contigs.RAST.CDS.145 or ERR2230049.contigs.RAST.CDS.144
   KEGG R01830; MetaNetX MNXR104869

5. Transketolase, EC 2.2.1.1
   alpha-D-Ribose 5-phosphate + D-xylulose 5-phosphate(2-) ⇌ Glyceraldehyde 3-phosphate + Sedoheptulose 7-phosphate  (cytosol)
   Genes: ERR2230049.contigs.RAST.CDS.145 or ERR2230049.contigs.RAST.CDS.144
   MetaNetX MNXR104868

6. ATPSedoheptulose 7-phosphate 1-phosphotransferase, EC 2.7.1.11
   ATP + Sedoheptulose 7-phosphate → ADP + H+ + Sedoheptulose 1,7-bisphosphate  (cytosol)
   Genes: ERR2230049.contigs.RAST.CDS.2976 or ERR2230049.contigs.RAST.CDS.2948 or ERR2230049.contigs.RAST.CDS.3371 or ERR2230049.contigs.RAST.CDS.1567
   MetaNetX MNXR4174

7. Gluconate dehydratase, EC 4.2.1.39
   D-gluconate → 2-Dehydro-3-deoxy-D-gluconate + H2O  (cytosol)
   Genes: ERR2230049.contigs.RAST.CDS.1326
   MetaNetX MNXR7637

8. 6-Phosphogluconolactonase, EC 3.1.1.31
   6-phospho-D-glucono-1,5-lactone + H2O → 6-Phospho-D-gluconate + H+  (cytosol)
   Genes: ERR2230049.contigs.RAST.CDS.2393
   Rhea 12559; KEGG R02035; MetaNetX MNXR102539

9. Phosphopentomutase, EC 5.4.2.-, 5.4.2.2, 5.4.2.7
   alpha-D-Ribose 1-phosphate ⇌ alpha-D-Ribose 5-phosphate  (cytosol)
   Genes: ERR2230049.contigs.RAST.CDS.244
   MetaNetX MNXR103115

10. Phosphoribosylpyrophosphate Synthetase, EC 2.7.6.1
   ATP + alpha-D-Ribose 5-phosphate ⇌ AMP + H+ + 5-Phospho-alpha-D-ribose 1-diphosphate  (cytosol)
   Genes: ERR2230049.contigs.RAST.CDS.1427 or ERR2230049.contigs.RAST.CDS.3359
   MetaNetX MNXR103215

11. Ribose-5-Phosphate Isomerase, EC 5.3.1.6
   alpha-D-Ribose 5-phosphate ⇌ D-ribulose 5-phosphate(2-)  (cytosol)
   Genes: ERR2230049.contigs.RAST.CDS.1534
   MetaNetX MNXR104084

12. Ribulose 5-Phosphate 3-Epimerase, EC 5.1.3.1
   D-ribulose 5-phosphate(2-) ⇌ D-xylulose 5-phosphate(2-)  (cytosol)
   Genes: ERR2230049.contigs.RAST.CDS.577 or ERR2230049.contigs.RAST.CDS.311
   KEGG R01529; MetaNetX MNXR104083

13. D-Xylulose 5-phosphate D-glyceraldehyde-3-phosphate-lyase, EC 4.1.2.22
   phosphate + D-xylulose 5-phosphate(2-) → Acetyl phosphate + Glyceraldehyde 3-phosphate + H2O  (cytosol)
   Genes: ERR2230049.contigs.RAST.CDS.1620
   MetaNetX MNXR79509

14. Ribokinase, EC 2.7.1.15
   ATP + D-ribose → ADP + H+ + alpha-D-Ribose 5-phosphate  (cytosol)
   MetaNetX MNXR103431

15. D-Ribulokinase, EC 2.7.1.47
   ATP + D-ribulose → ADP + H+ + D-ribulose 5-phosphate(2-)  (cytosol)
   Genes: ERR2230049.contigs.RAST.CDS.2509

16. L-ribulokinase (L-ribulose), EC 2.7.1.16
   ATP + L-Ribulose → ADP + H+ + L-Ribulose 5-phosphate  (cytosol)
   Genes: ERR2230049.contigs.RAST.CDS.2509
   MetaNetX MNXR5448

17. Xylulokinase, EC 2.7.1.17
   ATP + D-xylulose → ADP + H+ + D-xylulose 5-phosphate(2-)  (cytosol)
   Genes: ERR2230049.contigs.RAST.CDS.578 or ERR2230049.contigs.RAST.CDS.2493
   KEGG R01639; MetaNetX MNXR105255

18. 2-Deoxy-D-Ribose 1-Phosphate 1, 5-Phosphomutase Ec:5.4.2.7
   2-Deoxy-D-ribose 1-phosphate ⇌ 2-deoxy-D-ribose 5-phosphate(2-)  (cytosol)
   Genes: ERR2230049.contigs.RAST.CDS.244
   MetaNetX MNXR4396

Subsystem: Pentose phosphate pathway